One subsystem of Gut microbiome atlas model msp_0454, a genome-scale metabolic model of unclassified Clostridium (metagenomic species pangenome msp_0454): 11 reactions.
The model file names no subsystems; reactions are grouped by the subsystem or pathway that their identifiers have in BiGG, VMH, KEGG or MetaCyc, so a group may be only a fragment of its pathway.

reaction | equation | compartment | EC | gene rule | PMID
GTP 7,8-8,9-dihydrolase (pyrophosphate-forming) | 3 H2O + GTP => PPi + Formate + H+ + 2,5-Diamino-6-(5'-phosphoribosylamino)-4-pyrimidineone | cytosol | 3.5.4.25 | - | -
2,5-Diamino-6-hydroxy-4-(5-phosphoribosylamino)-pyrimidine | H2O + H+ + 2,5-Diamino-6-(5'-phosphoribosylamino)-4-pyrimidineone => NH3 + 5-Amino-6--5-phosphoribosylaminouracil | cytosol | 3.5.4.26 | - | -
5-amino-6-(5-phosphoribitylamino)uracil:NADP+ 1'-oxidoreductase | NADPH + H+ + 5-Amino-6--5-phosphoribosylaminouracil => NADP + 5-Amino-6--5-phosphoribitylaminouracil | cytosol | 1.1.1.193 | - | -
pyrimidine phosphatase | H2O + 5-Amino-6--5-phosphoribitylaminouracil => Phosphate + H+ + 4--1-D-Ribitylamino-5-aminouracil | cytosol | 3.1.3.- | - | -
6,7-Dimethyl-8-(1-D-ribityl)lumazine:6,7-dimethyl-8-(1-D-ribityl) | 4--1-D-Ribitylamino-5-aminouracil + 3-4-dihydroxy-2-butanone4-phosphate <=> 2 H2O + Phosphate + H+ + 6-7-Dimethyl-8--1-D-ribityllumazine | cytosol | 2.5.1.9 | - | -
6,7-Dimethyl-8-(1-D-ribityl)lumazine:6,7-dimethyl-8-(1-D-ribityl) | 2 6-7-Dimethyl-8--1-D-ribityllumazine => Riboflavin + 4--1-D-Ribitylamino-5-aminouracil | cytosol | 2.5.1.9 | - | -
ATP:riboflavin 5'-phosphotransferase | ATP + Riboflavin => ADP + FMN | cytosol | 2.7.1.26 | - | -
FAD nucleotidohydrolase | AMP + FMN => H2O + FAD | cytosol | 3.6.1.9, 3.6.1.18 | - | -
ATP:FMN adenylyltransferase | ATP + FMN => PPi + FAD | cytosol | 2.7.7.2 | - | -
Riboflavin-5-phosphate phosphohydrolase (acid optimum) | H2O + FMN => Phosphate + H+ + Riboflavin | cytosol | 3.1.3.2 | - | -
3,4-Dihydroxy-2-butanone 4-phosphate synthase | D-Ribulose5-phosphate => Formate + H+ + 3-4-dihydroxy-2-butanone4-phosphate | cytosol | 4.1.99.12 | - | -

Subsystem: Riboflavin metabolism